LTP110-A
Organism: Oryza sativa Japonica Group
Protein name: Non-specific lipid-transfer protein 3

Receptors in cell-cell communication lists:
- CAM2 (Calmodulin-2): listed by PlantPhoneDB; from orthologs
- Os01g0814100: listed by PlantPhoneDB; from orthologs
- Q6AVM8: listed by PlantPhoneDB; from orthologs